Dimethylallyl diphosphate biosynthesis in Paenibacillus hemerocallicola

Class: Isoprenoid biosynthesis. Proteins placed by automatic annotation (unreviewed entries).

Sub-pathway: dimethylallyl diphosphate from (2E)-4-hydroxy-3-methylbutenyl diphosphate
Step 1 of 1: 4-hydroxy-3-methylbut-2-enyl diphosphate reductase (EC 1.17.7.4). Genes: ispH (FE784_32965, A0A5C4SYX4)
  dimethylallyl diphosphate + 2 oxidized [2Fe-2S]-[ferredoxin] + H2O = (2E)-4-hydroxy-3-methylbut-2-enyl diphosphate + 2 reduced [2Fe-2S]-[ferredoxin] + 2 H(+) [RHEA:24825]
  isopentenyl diphosphate + 2 oxidized [2Fe-2S]-[ferredoxin] + H2O = (2E)-4-hydroxy-3-methylbut-2-enyl diphosphate + 2 reduced [2Fe-2S]-[ferredoxin] + 2 H(+) [RHEA:24488]
